L-cysteine biosynthesis in Actinomadura verrucosospora

Class: Amino-acid biosynthesis. Proteins placed by automatic annotation (unreviewed entries).

Sub-pathway: L-cysteine from L-homocysteine and L-serine
Step 1 of 2: cystathionine beta-synthase (EC 4.2.1.22). Genes: ACTIVE_3780 (A0A7D3ZMM1)
  L-homocysteine + L-serine = L,L-cystathionine + H2O [RHEA:10112]
